Organism: Physcomitrium patens
Source: MapMan bin assignment (PLAZA 5.0)

Outer membrane TOM system (14):
- LOC112275033 (mitochondrial import receptor subunit TOM40-1)
- LOC112276421 (mitochondrial import receptor subunit TOM9-2)
- LOC112278216 (mitochondrial import receptor subunit TOM20)
- LOC112280544 (mitochondrial import receptor subunit TOM5 homolog)
- LOC112291134 (mitochondrial import receptor subunit TOM7-1)
- LOC112293925 (mitochondrial import receptor subunit TOM20)
- LOC112294653 (mitochondrial import receptor subunit TOM7-1)
- LOC112295422 (mitochondrial import receptor subunit TOM40-1)
- Pp3c12_19810
- Pp3c12_23850
- Pp3c22_6740
- Pp3c3_18330
- Pp3c5_22850
- Pp3c6_6800

Outer membrane SAM insertion system (5):
- LOC112276051 (uncharacterized LOC112276051)
- LOC112276804 (uncharacterized LOC112276804)
- LOC112280889 (mitochondrial outer membrane import complex protein METAXIN)
- LOC112289806 (mitochondrial outer membrane import complex protein METAXIN)
- Pp3c10_24660

Inner membrane TIM system (14):
LOC112273957, LOC112295897, LOC112285613, Pp3c11_5340, LOC112289178, LOC112283319, LOC112280771, LOC112294953, Pp3c11_5350, LOC112282751, LOC112276229, LOC112289329, LOC112280198, LOC112272976

Inner membrane TIM22 insertion system (7):
LOC112273524, LOC112275148, LOC112276328, LOC112277192, LOC112289214, LOC112289995, Pp3c18_15660

Inner membrane presequence-dependent insertion system (1):
- LOC112288192 (mitochondrial inner membrane protein OXA1)

MapMan bin: Protein translocation > mitochondrion
Identifier: 23.2
Parent bin: Protein translocation
Child terms with annotated genes: Protein translocation > mitochondrion > outer mitochondrion membrane TOM translocation system (14); Protein translocation > mitochondrion > outer mitochondrion membrane SAM insertion system (5); Protein translocation > mitochondrion > inner mitochondrion membrane TIM translocation system (14); Protein translocation > mitochondrion > inner mitochondrion membrane TIM22 insertion system (7); Protein translocation > mitochondrion > inner mitochondrion membrane presequence-dependent insertion system (1)
